# Purine metabolism - Ochrobactrum quorumnocens
KEGG pathway och00230
Organism: Ochrobactrum quorumnocens (Prokaryotes > Bacteria > Alphaproteobacteria > Ochrobactrum)
The steps and any description are KEGG's general ones. This genome's genes are matched to them by orthology.
Class: Metabolism > Nucleotide metabolism

[De novo purine biosynthesis, PRPP + glutamine => IMP (module M00048, complete in this genome)]
Step 1: 5-Phospho-alpha-D-ribose 1-diphosphate + L-Glutamine => 5-Phosphoribosylamine. 5-Phosphoribosylamine + Diphosphate + L-Glutamate <=> L-Glutamine + 5-Phospho-alpha-D-ribose 1-diphosphate + H2O (R01072, EC 2.4.2.14). Catalysed by amidophosphoribosyltransferase: purF (CES85_0504).
Step 2: 5-Phosphoribosylamine => 5'-Phosphoribosylglycinamide. ATP + 5-Phosphoribosylamine + Glycine <=> ADP + Orthophosphate + 5'-Phosphoribosylglycinamide (R04144, EC 6.3.4.13). Catalysed by phosphoribosylamine---glycine ligase: purD (CES85_0464).
Step 3: 5'-Phosphoribosylglycinamide => 5'-Phosphoribosyl-N-formylglycinamide. 10-Formyltetrahydrofolate + 5'-Phosphoribosylglycinamide <=> Tetrahydrofolate + 5'-Phosphoribosyl-N-formylglycinamide (R04325, EC 2.1.2.2). Catalysed by phosphoribosylglycinamide formyltransferase 1: purN (CES85_0747).
Step 4: 5'-Phosphoribosyl-N-formylglycinamide => 2-(Formamido)-N1-(5'-phosphoribosyl)acetamidine. ATP + 5'-Phosphoribosyl-N-formylglycinamide + L-Glutamine + H2O <=> ADP + Orthophosphate + 2-(Formamido)-N1-(5'-phosphoribosyl)acetamidine + L-Glutamate (R04463, EC 6.3.5.3). Catalysed by phosphoribosylformylglycinamidine synthase subunit PurS: purS (CES85_0904); phosphoribosylformylglycinamidine synthase subunit PurQ / glutaminase: purQ (CES85_0903); phosphoribosylformylglycinamidine synthase subunit PurL: purL (CES85_0897).
Step 5: 2-(Formamido)-N1-(5'-phosphoribosyl)acetamidine => Aminoimidazole ribotide. ATP + 2-(Formamido)-N1-(5'-phosphoribosyl)acetamidine <=> ADP + Orthophosphate + Aminoimidazole ribotide (R04208, EC 6.3.3.1). Catalysed by phosphoribosylformylglycinamidine cyclo-ligase: purM (CES85_0748).
Step 6: Aminoimidazole ribotide => 5-Carboxyamino-1-(5-phospho-D-ribosyl)imidazole. ATP + Aminoimidazole ribotide + HCO3- <=> ADP + Orthophosphate + 5-Carboxyamino-1-(5-phospho-D-ribosyl)imidazole (R07404, EC 6.3.4.18). Catalysed by 5-(carboxyamino)imidazole ribonucleotide synthase: purK (CES85_2131).
Step 7: 5-Carboxyamino-1-(5-phospho-D-ribosyl)imidazole <=> 1-(5-Phospho-D-ribosyl)-5-amino-4-imidazolecarboxylate (R07405, EC 5.4.99.18). Catalysed by 5-(carboxyamino)imidazole ribonucleotide mutase: purE (CES85_2130).
Step 8: 1-(5-Phospho-D-ribosyl)-5-amino-4-imidazolecarboxylate <=> 1-(5'-Phosphoribosyl)-5-amino-4-(N-succinocarboxamide)-imidazole. ATP + 1-(5-Phospho-D-ribosyl)-5-amino-4-imidazolecarboxylate + L-Aspartate <=> ADP + Orthophosphate + 1-(5'-Phosphoribosyl)-5-amino-4-(N-succinocarboxamide)-imidazole (R04591, EC 6.3.2.6). Catalysed by phosphoribosylaminoimidazole-succinocarboxamide synthase: purC (CES85_0906).
Step 9: 1-(5'-Phosphoribosyl)-5-amino-4-(N-succinocarboxamide)-imidazole <=> 1-(5'-Phosphoribosyl)-5-amino-4-imidazolecarboxamide. 1-(5'-Phosphoribosyl)-5-amino-4-(N-succinocarboxamide)-imidazole <=> Fumarate + 1-(5'-Phosphoribosyl)-5-amino-4-imidazolecarboxamide (R04559, EC 4.3.2.2). Catalysed by adenylosuccinate lyase: purB (CES85_0911).
Step 10: 1-(5'-Phosphoribosyl)-5-amino-4-imidazolecarboxamide => 1-(5'-Phosphoribosyl)-5-formamido-4-imidazolecarboxamide. 10-Formyltetrahydrofolate + 1-(5'-Phosphoribosyl)-5-amino-4-imidazolecarboxamide <=> Tetrahydrofolate + 1-(5'-Phosphoribosyl)-5-formamido-4-imidazolecarboxamide (R04560, EC 2.1.2.3). Catalysed by phosphoribosylaminoimidazolecarboxamide formyltransferase / IMP cyclohydrolase: purH (CES85_2204).
Step 11: 1-(5'-Phosphoribosyl)-5-formamido-4-imidazolecarboxamide <=> IMP. IMP + H2O <=> 1-(5'-Phosphoribosyl)-5-formamido-4-imidazolecarboxamide (R01127, EC 3.5.4.10). Catalysed by phosphoribosylaminoimidazolecarboxamide formyltransferase / IMP cyclohydrolase: purH.

[Adenine ribonucleotide degradation, AMP => Urate (module M00958, complete in this genome)]
Step 1: AMP => IMP. Reaction R00181. No gene is listed for this step.
Step 2: IMP => Inosine. IMP + H2O <=> Inosine + Orthophosphate (R01126, EC 3.1.3.5). Catalysed by 5'/3'-nucleotidase: surE (CES85_0952), CES85_3647.
Step 3: From the substrate of step 1: AMP => Adenosine. AMP + H2O <=> Adenosine + Orthophosphate (R00183, EC 3.1.3.5). Catalysed by 5'/3'-nucleotidase: surE, CES85_3647.
Step 4: Adenosine => Inosine. Adenosine + H2O <=> Inosine + Ammonia (R01560, EC 3.5.4.4). Catalysed by purine-nucleoside/S-methyl-5'-thioadenosine phosphorylase / adenosine deaminase: CES85_1757.
Step 5: Inosine <=> Hypoxanthine. Inosine + Orthophosphate <=> Hypoxanthine + alpha-D-Ribose 1-phosphate (R01863, EC 2.4.2.1). Catalysed by purine-nucleoside/S-methyl-5'-thioadenosine phosphorylase / adenosine deaminase: CES85_1757.
Step 6: Hypoxanthine => Xanthine. Hypoxanthine + NAD+ + H2O <=> Xanthine + NADH + H+ (R01768, EC 1.17.1.4). Catalysed by xanthine dehydrogenase small subunit: xdhA (CES85_0384); xanthine dehydrogenase large subunit: xdhB (CES85_0385).
Step 7: Xanthine => Urate. Xanthine + NAD+ + H2O <=> Urate + NADH + H+ (R02103, EC 1.17.1.4). Catalysed by xanthine dehydrogenase small subunit: xdhA; xanthine dehydrogenase large subunit: xdhB.

[Guanine ribonucleotide biosynthesis, IMP => GDP,GTP (module M00050, complete in this genome)]
Step 1: IMP => Xanthosine 5'-phosphate. IMP + NAD+ + H2O <=> Xanthosine 5'-phosphate + NADH + H+ (R01130, EC 1.1.1.205). Catalysed by IMP dehydrogenase: guaB (CES85_4795).
Step 2: Xanthosine 5'-phosphate => GMP. ATP + Xanthosine 5'-phosphate + Ammonia <=> AMP + Diphosphate + GMP (R01230, EC 6.3.5.2). Catalysed by GMP synthase (glutamine-hydrolysing): guaA (CES85_4788). Alternatively: ATP + Xanthosine 5'-phosphate + L-Glutamine + H2O <=> AMP + Diphosphate + GMP + L-Glutamate (R01231, EC 6.3.5.2). Catalysed by GMP synthase (glutamine-hydrolysing): guaA.
Step 3: GMP <=> GDP. ATP + GMP <=> ADP + GDP (R00332, EC 2.7.4.8). Catalysed by guanylate kinase: gmk (CES85_0522).
Step 4: GDP <=> GTP. ATP + GDP <=> ADP + GTP (R00330, EC 2.7.4.6). Catalysed by nucleoside-diphosphate kinase: ndk (CES85_0730).

[Adenine ribonucleotide biosynthesis, IMP => ADP,ATP (module M00049, complete in this genome)]
Step 1: IMP => N6-(1,2-Dicarboxyethyl)-AMP. GTP + IMP + L-Aspartate <=> GDP + Orthophosphate + N6-(1,2-Dicarboxyethyl)-AMP (R01135, EC 6.3.4.4). Catalysed by adenylosuccinate synthase: purA (CES85_2064).
Step 2: N6-(1,2-Dicarboxyethyl)-AMP => AMP. N6-(1,2-Dicarboxyethyl)-AMP <=> Fumarate + AMP (R01083, EC 4.3.2.2). Catalysed by adenylosuccinate lyase: purB.
Step 3: AMP <=> ADP. ATP + AMP <=> 2 ADP (R00127, EC 2.7.4.3). Catalysed by adenylate kinase: CES85_1355.
Step 4: ADP <=> ATP. ATP + NDP <=> ADP + Nucleoside triphosphate (R00331, EC 2.7.4.6). Catalysed by nucleoside-diphosphate kinase: ndk.

[Deoxyribonucleotide biosynthesis, ADP/GDP/CDP/UDP => dATP/dGTP/dCTP/dUTP (module M00053, complete in this genome)]
Step 1: ADP => dADP. dADP + Thioredoxin disulfide + H2O <=> Thioredoxin + ADP (R02017, EC 1.17.4.1). Catalysed by ribonucleoside-diphosphate reductase alpha chain: CES85_5109, CES85_1162; ribonucleoside-diphosphate reductase beta chain: CES85_5108.
Step 2: dADP <=> dATP. ATP + dADP <=> ADP + dATP (R01137, EC 2.7.4.6). Catalysed by nucleoside-diphosphate kinase: ndk.
Step 3: New starting compound: GDP => dGDP. dGDP + Thioredoxin disulfide + H2O <=> GDP + Thioredoxin (R02019, EC 1.17.4.1). Catalysed by ribonucleoside-diphosphate reductase alpha chain: CES85_5109, CES85_1162; ribonucleoside-diphosphate reductase beta chain: CES85_5108.
Step 4: dGDP <=> dGTP. ATP + dGDP <=> ADP + dGTP (R01857, EC 2.7.4.6). Catalysed by nucleoside-diphosphate kinase: ndk.
Step 5: New starting compound: CDP => dCDP. dCDP + Thioredoxin disulfide + H2O <=> Thioredoxin + CDP (R02024, EC 1.17.4.1). Catalysed by ribonucleoside-diphosphate reductase alpha chain: CES85_5109, CES85_1162; ribonucleoside-diphosphate reductase beta chain: CES85_5108.
Step 6: dCDP => dCTP. ATP + dCDP <=> ADP + dCTP (R02326, EC 2.7.4.6). Catalysed by nucleoside-diphosphate kinase: ndk.
Step 7: New starting compound: UDP => dUDP. dUDP + Thioredoxin disulfide + H2O <=> Thioredoxin + UDP (R02018, EC 1.17.4.1). Catalysed by ribonucleoside-diphosphate reductase alpha chain: CES85_5109, CES85_1162; ribonucleoside-diphosphate reductase beta chain: CES85_5108.
Step 8: dUDP => dUTP. ATP + dUDP <=> ADP + dUTP (R02331, EC 2.7.4.6). Catalysed by nucleoside-diphosphate kinase: ndk.

[Guanine ribonucleotide degradation, GMP => Urate (module M00959, complete in this genome)]
Step 1: GMP => Guanosine. GMP + H2O <=> Guanosine + Orthophosphate (R01227, EC 3.1.3.5). Catalysed by 5'/3'-nucleotidase: surE, CES85_3647.
Step 2: Guanosine <=> Guanine. Guanosine + Orthophosphate <=> Guanine + alpha-D-Ribose 1-phosphate (R02147, EC 2.4.2.1). Catalysed by purine-nucleoside/S-methyl-5'-thioadenosine phosphorylase / adenosine deaminase: CES85_1757.
Step 3: Guanine => Xanthine. Guanine + H2O <=> Xanthine + Ammonia (R01676, EC 3.5.4.3). Catalysed by guanine deaminase: guaD (CES85_0389).
Step 4: Xanthine => Urate. Reaction R02103 (xdhA, xdhB), as in step 7 of module M00958.

[Further reactions]
5-Hydroxyisourate => 5-Hydroxy-2-oxo-4-ureido-2,5-dihydro-1H-imidazole-5-carboxylate. 5-Hydroxyisourate + H2O <=> 5-Hydroxy-2-oxo-4-ureido-2,5-dihydro-1H-imidazole-5-carboxylate (R06601, EC 3.5.2.17). Catalysed by 5-hydroxyisourate hydrolase: CES85_0383, CES85_0582.
(S)-Allantoin <=> Allantoate. (S)-Allantoin + H2O <=> Allantoate (R02425, EC 3.5.2.5). Catalysed by allantoinase: CES85_2799; allantoinase: uraD (CES85_0382).
D-Ribose 5-phosphate => 5-Phospho-alpha-D-ribose 1-diphosphate. ATP + D-Ribose 5-phosphate <=> AMP + 5-Phospho-alpha-D-ribose 1-diphosphate (R01049, EC 2.7.6.1). Catalysed by ribose-phosphate pyrophosphokinase: prs (CES85_1760).
1-(5'-Phosphoribosyl)-5-amino-4-imidazolecarboxamide <=> 5-Amino-4-imidazolecarboxyamide. 1-(5'-Phosphoribosyl)-5-amino-4-imidazolecarboxamide + Diphosphate <=> 5-Amino-4-imidazolecarboxyamide + 5-Phospho-alpha-D-ribose 1-diphosphate (R04378, EC 2.4.2.7). Catalysed by adenine phosphoribosyltransferase: apt (CES85_1769).
AMP => Adenine. AMP + H2O <=> Adenine + D-Ribose 5-phosphate (R00182, EC 3.2.2.4). Catalysed by AMP nucleosidase: amn (CES85_0658).
Adenine => Hypoxanthine. Adenine + H2O <=> Hypoxanthine + Ammonia (R01244, EC 3.5.4.2). Catalysed by adenine deaminase: ade (CES85_4151).
Hypoxanthine => IMP. IMP + Diphosphate <=> Hypoxanthine + 5-Phospho-alpha-D-ribose 1-diphosphate (R01132, EC 2.4.2.8). Catalysed by hypoxanthine phosphoribosyltransferase: hpt (CES85_2438).
dAMP <=> dADP. ATP + dAMP <=> ADP + dADP (R01547, EC 2.7.4.3). Catalysed by adenylate kinase: CES85_1355.
dAMP <=> Deoxyadenosine. dAMP + H2O <=> Deoxyadenosine + Orthophosphate (R02088, EC 3.1.3.5, 3.1.3.89). Catalysed by 5'/3'-nucleotidase: surE, CES85_3647; 5'-nucleotidase: CES85_0701.
AMP <=> Adenine. AMP + Diphosphate <=> Adenine + 5-Phospho-alpha-D-ribose 1-diphosphate (R00190, EC 2.4.2.7). Catalysed by adenine phosphoribosyltransferase: apt.
Inosine => Hypoxanthine. Inosine + H2O <=> Hypoxanthine + D-Ribose (R01770, EC 3.2.2.1). Catalysed by purine nucleosidase: CES85_4910.
Adenosine => Adenine. Adenosine + H2O <=> Adenine + D-Ribose (R01245, EC 3.2.2.1). Catalysed by purine nucleosidase: CES85_4910.
Adenosine <=> Adenine. Adenosine + Orthophosphate <=> Adenine + alpha-D-Ribose 1-phosphate (R01561, EC 2.4.2.1). Catalysed by purine-nucleoside/S-methyl-5'-thioadenosine phosphorylase / adenosine deaminase: CES85_1757.
Xanthine => Xanthosine 5'-phosphate. Xanthosine 5'-phosphate + Diphosphate <=> Xanthine + 5-Phospho-alpha-D-ribose 1-diphosphate (R02142, EC 2.4.2.22, 2.4.2.8). Catalysed by hypoxanthine phosphoribosyltransferase: hpt; xanthine phosphoribosyltransferase: CES85_1166.
Xanthosine 5'-phosphate => Xanthosine. Xanthosine 5'-phosphate + H2O <=> Xanthosine + Orthophosphate (R02719, EC 3.1.3.5). Catalysed by 5'/3'-nucleotidase: surE, CES85_3647.
Xanthosine => Xanthine. Xanthosine + H2O <=> Xanthine + D-Ribose (R02143, EC 3.2.2.1). Catalysed by purine nucleosidase: CES85_4910.
(S)-Allantoin <=> (R)(-)-Allantoin (R03925, EC 5.1.99.3). Catalysed by allantoin racemase: CES85_4190.
(S)-Ureidoglycine => (S)-Ureidoglycolate. (S)-Ureidoglycine + H2O <=> (S)-Ureidoglycolate + Ammonia (R05554, EC 3.5.3.26). Catalysed by (S)-ureidoglycine aminohydrolase: CES85_0381.
(S)-Ureidoglycolate <=> Urea + Glyoxylate. (S)-Ureidoglycolate <=> Glyoxylate + Urea (R00776, EC 4.3.2.3). Catalysed by ureidoglycolate lyase: CES85_0581.
Urea => HCO3- + Ammonia. Urea + 2 H2O <=> HCO3- + 2 Ammonia (R13420, EC 3.5.1.5). Catalysed by urease subunit alpha: ureC (CES85_5504); urease subunit beta: ureB1 (CES85_5503); urease subunit gamma: ureA1 (CES85_5501).
ATP => AMP. ATP + H2O <=> AMP + Diphosphate (R00087, EC 3.6.1.9). Catalysed by nucleoside triphosphate diphosphatase: CES85_1194.
3',5'-Cyclic AMP => AMP. 3',5'-Cyclic AMP + H2O <=> AMP (R00191, EC 3.1.4.53). Catalysed by 3',5'-cyclic-AMP phosphodiesterase: CES85_4868.
Guanosine => Guanine. Guanosine + H2O <=> Guanine + D-Ribose (R01677, EC 3.2.2.1). Catalysed by purine nucleosidase: CES85_4910.
Guanine => GMP. GMP + Diphosphate <=> Guanine + 5-Phospho-alpha-D-ribose 1-diphosphate (R01229, EC 2.4.2.22, 2.4.2.8). Catalysed by hypoxanthine phosphoribosyltransferase: hpt; xanthine phosphoribosyltransferase: CES85_1166.
dGTP => dGMP. dGTP + H2O <=> dGMP + Diphosphate (R01855, EC 3.6.1.-). Catalysed by XTP/dITP diphosphohydrolase: rdgB (CES85_0190).
dGMP <=> Deoxyguanosine. dGMP + H2O <=> Deoxyguanosine + Orthophosphate (R01968, EC 3.1.3.5, 3.1.3.89). Catalysed by 5'/3'-nucleotidase: surE, CES85_3647; 5'-nucleotidase: CES85_0701.
dGMP <=> dGDP. ATP + dGMP <=> ADP + dGDP (R02090, EC 2.7.4.8). Catalysed by guanylate kinase: gmk.
N6-Succino-2-amino-2'-deoxyadenylate => dZMP. N6-Succino-2-amino-2'-deoxyadenylate <=> dZMP + Fumarate (R12851, EC 4.3.2.2). Catalysed by adenylosuccinate lyase: purB.
dZMP => dZDP. dZMP + ATP <=> dZDP + ADP (R12852, EC 2.7.4.8). Catalysed by guanylate kinase: gmk.
dZDP => dZTP. dZDP + ATP <=> dZTP + ADP (R12853, EC 2.7.4.6). Catalysed by nucleoside-diphosphate kinase: ndk.
dGTP => Deoxyguanosine. dGTP + H2O <=> Deoxyguanosine + Triphosphate (R01856, EC 3.1.5.1). Catalysed by dGTPase: dgt (CES85_0941).
GTP => GMP. GTP + H2O <=> GMP + Diphosphate (R00426, EC 3.6.1.9). Catalysed by nucleoside triphosphate diphosphatase: CES85_1194.
GTP => Guanosine 3'-diphosphate 5'-triphosphate. ATP + GTP <=> AMP + Guanosine 3'-diphosphate 5'-triphosphate (R00429, EC 2.7.6.5). Catalysed by GTP diphosphokinase / guanosine-3',5'-bis(diphosphate) 3'-diphosphatase: rsh (CES85_0687); GTP pyrophosphokinase: CES85_5861.
Guanosine 3'-diphosphate 5'-triphosphate <=> Guanosine 3',5'-bis(diphosphate). Guanosine 3'-diphosphate 5'-triphosphate + H2O <=> Guanosine 3',5'-bis(diphosphate) + Orthophosphate (R03409, EC 3.6.1.11, 3.6.1.40). Catalysed by exopolyphosphatase / guanosine-5'-triphosphate,3'-diphosphate pyrophosphatase: ppx (CES85_0785), CES85_4105.
Guanosine 3',5'-bis(diphosphate) <=> GDP. Guanosine 3',5'-bis(diphosphate) + H2O <=> GDP + Diphosphate (R00336, EC 3.1.7.2). Catalysed by GTP diphosphokinase / guanosine-3',5'-bis(diphosphate) 3'-diphosphatase: rsh.
IDP <=> ITP. ATP + IDP <=> ADP + ITP (R00722, EC 2.7.4.6). Catalysed by nucleoside-diphosphate kinase: ndk.
ITP => IMP. ITP + H2O <=> IMP + Diphosphate (R00720, EC 3.6.1.66). Catalysed by XTP/dITP diphosphohydrolase: rdgB; nucleoside triphosphate diphosphatase: CES85_1194.
alpha-D-Ribose 1-phosphate <=> D-Ribose 5-phosphate (R01057, EC 5.4.2.2). Catalysed by phosphoglucomutase: pgm (CES85_0065).
XTP => Xanthosine 5'-phosphate. XTP + H2O <=> Xanthosine 5'-phosphate + Diphosphate (R02720, EC 3.6.1.66). Catalysed by XTP/dITP diphosphohydrolase: rdgB.
dIDP <=> dITP. ATP + dIDP <=> ADP + dITP (R03530, EC 2.7.4.6). Catalysed by nucleoside-diphosphate kinase: ndk.
dITP => 2'-Deoxyinosine 5'-phosphate. dITP + H2O <=> 2'-Deoxyinosine 5'-phosphate + Diphosphate (R03531, EC 3.6.1.66). Catalysed by XTP/dITP diphosphohydrolase: rdgB.
2',3'-Cyclic AMP => 3'-AMP. 2',3'-Cyclic AMP + H2O <=> 3'-AMP (R03537, EC 3.1.4.16). Catalysed by 2',3'-cyclic-nucleotide 2'-phosphodiesterase: CES85_2104.
3'-AMP => Adenosine. 3'-AMP + H2O <=> Adenosine + Orthophosphate (R01562, EC 3.1.3.6). Catalysed by 5'/3'-nucleotidase: surE, CES85_3647.
2',3'-Cyclic GMP => Guanosine 3'-phosphate. 2',3'-Cyclic GMP + H2O <=> Guanosine 3'-phosphate (R05135, EC 3.1.4.16). Catalysed by 2',3'-cyclic-nucleotide 2'-phosphodiesterase: CES85_2104.
Guanosine 3'-phosphate => Guanosine. Guanosine 3'-phosphate + H2O <=> Guanosine + Orthophosphate (R02148, EC 3.1.3.6). Catalysed by 5'/3'-nucleotidase: surE, CES85_3647.
Sulfate => Adenylyl sulfate. ATP + Sulfate <=> Diphosphate + Adenylyl sulfate (R00529, EC 2.7.7.4). Catalysed by bifunctional enzyme CysN/CysC: CES85_0213, CES85_5323; sulfate adenylyltransferase subunit 2: CES85_0212, CES85_5322.
Adenylyl sulfate => 3'-Phosphoadenylyl sulfate. ATP + Adenylyl sulfate <=> ADP + 3'-Phosphoadenylyl sulfate (R00509, EC 2.7.1.25). Catalysed by bifunctional enzyme CysN/CysC: CES85_0213, CES85_5323.

[Modules complete in this genome]
De novo purine biosynthesis, PRPP + glutamine => IMP (M00048)
Adenine ribonucleotide biosynthesis, IMP => ADP,ATP (M00049)
Guanine ribonucleotide biosynthesis, IMP => GDP,GTP (M00050)
Deoxyribonucleotide biosynthesis, ADP/GDP/CDP/UDP => dATP/dGTP/dCTP/dUTP (M00053)
PRPP biosynthesis, ribose-5P => PRPP (M00005)
Guanine ribonucleotide degradation, GMP => Urate (M00959)
Adenine ribonucleotide degradation, AMP => Urate (M00958)
